Histidine biosynthesis in Methanolinea sp.

Genome GCA_016699325.1 (Euryarchaeota); 10 of 11 orthologous groups present.

- PrsA, Phosphoribosylpyrophosphate synthetase (COG0462; EC 2.7.6.1): IPI71_01715 (QQR71268.1, 280 aa)
  D-ribose 5-phosphate + ATP = 5-phospho-alpha-D-ribose 1-diphosphate + AMP + H(+)
- HisG, ATP phosphoribosyltransferase (COG0040; EC 2.4.2.17): IPI71_05665 (QQR70189.1, 290 aa), IPI71_08815 (QQR70738.1, 305 aa)
  1-(5-phospho-beta-D-ribosyl)-ATP + diphosphate = 5-phospho-alpha-D-ribose 1-diphosphate + ATP
- HisI2, Phosphoribosyl-ATP pyrophosphohydrolase (COG0140; EC 3.6.1.31): IPI71_08420 (QQR70673.1, 97 aa)
  1-(5-phospho-beta-D-ribosyl)-ATP + H2O = 1-(5-phospho-beta-D-ribosyl)-5'-AMP + diphosphate + H(+)
- HisI1, Phosphoribosyl-AMP cyclohydrolase (COG0139; EC 3.5.4.19): IPI71_06350 (QQR71968.1, 121 aa)
  1-(5-phospho-beta-D-ribosyl)-5'-AMP + H2O = 1-(5-phospho-beta-D-ribosyl)-5-[(5-phospho-beta-D-ribosylamino)methylideneamino]imidazole-4-carboxamide
- HisA, Phosphoribosylformimino-5-aminoimidazole carboxamide ribonucleotide (ProFAR) isomerase (COG0106; EC 5.3.1.16): IPI71_08820 (QQR70739.1, 239 aa)
  1-(5-phospho-beta-D-ribosyl)-5-[(5-phospho-beta-D-ribosylamino)methylideneamino]imidazole-4-carboxamide = 5-[(5-phospho-1-deoxy-D-ribulos-1-ylimino)methylamino]-1-(5-phospho-beta-D-ribosyl)imidazole-4-carboxamide
- HisF, Imidazole glycerol-phosphate, synthase subunit (COG0107; EC 4.3.2.10): IPI71_03100 (QQR71510.1, 268 aa)
  5-[(5-phospho-1-deoxy-D-ribulos-1-ylimino)methylamino]-1-(5-phospho-beta-D-ribosyl)imidazole-4-carboxamide + L-glutamine = D-erythro-1-(imidazol-4-yl)glycerol 3-phosphate + 5-amino-1-(5-phospho-beta-D-ribosyl)imidazole-4-carboxamide + L-glutamate + H(+)
- HisH, Imidazole glycerol-phosphate synthase, glutamine amidotransferase subunit (COG0118; EC 4.3.2.10): IPI71_07320 (QQR70480.1, 201 aa)
  5-[(5-phospho-1-deoxy-D-ribulos-1-ylimino)methylamino]-1-(5-phospho-beta-D-ribosyl)imidazole-4-carboxamide + L-glutamine = D-erythro-1-(imidazol-4-yl)glycerol 3-phosphate + 5-amino-1-(5-phospho-beta-D-ribosyl)imidazole-4-carboxamide + L-glutamate + H(+)
- HisB2, Imidazole glycerol-phosphate dehydratase (COG0131; EC 4.2.1.19): IPI71_08825 (QQR70740.1, 193 aa)
  D-erythro-1-(imidazol-4-yl)glycerol 3-phosphate = 3-(imidazol-4-yl)-2-oxopropyl phosphate + H2O
- HIS2, Histidinol phosphatase, PHP family (COG1387; EC 3.1.3.15): IPI71_00295 (QQR71014.1, 562 aa), IPI71_04545 (QQR71941.1, 216 aa)
  L-histidinol phosphate + H2O = L-histidinol + phosphate
- HisD, Histidinol dehydrogenase (COG0141; EC 1.1.1.23): IPI71_00310 (QQR71016.1, 413 aa)
  L-histidinol + 2 NAD(+) + H2O = L-histidine + 2 NADH + 3 H(+)
Not found in this genome: HisB1/GmhB (COG0241)
